Organism: Pisum sativum
Source: MapMan bin assignment (PLAZA 5.0)

Genes assigned to this bin (1):
- Psat5g183840

MapMan bin: Protein modification > phosphorylation > protein serine/threonine phosphatase superfamily > PPP Fe-Zn-dependent phosphatase families > PP5-class phosphatase
Identifier: 18.4.25.1.4
Parent bin: Protein modification > phosphorylation > protein serine/threonine phosphatase superfamily > PPP Fe-Zn-dependent phosphatase families
